Tetrahydrofolate biosynthesis in [Collinsella] massiliensis

Class: Cofactor biosynthesis. Proteins placed by automatic annotation (unreviewed entries).

Sub-pathway: 2-amino-4-hydroxy-6-hydroxymethyl-7,8-dihydropteridine diphosphate from 7,8-dihydroneopterin triphosphate
Step 3 of 4: dihydroneopterin aldolase (EC 4.1.2.25). Genes: B5G02_05530 (A0A1Y3XWK7)
  7,8-dihydroneopterin = 6-hydroxymethyl-7,8-dihydropterin + glycolaldehyde [RHEA:10540]

Sub-pathway: 7,8-dihydrofolate from 2-amino-4-hydroxy-6-hydroxymethyl-7,8-dihydropteridine diphosphate and 4-aminobenzoate
Step 1 of 2: dihydropteroate synthase (EC 2.5.1.15); 2-amino-4-hydroxy-6-hydroxymethyldihydropteridine diphosphokinase (EC 2.7.6.3). Genes: B5G02_05950 (A0A1Y3XZD1)
  (7,8-dihydropterin-6-yl)methyl diphosphate + 4-aminobenzoate = 7,8-dihydropteroate + diphosphate [RHEA:19949]
  6-hydroxymethyl-7,8-dihydropterin + ATP = (7,8-dihydropterin-6-yl)methyl diphosphate + AMP + H(+) [RHEA:11412]

Not placed at a step:
Other members. Genes: B5G02_04260 (A0A1Y3Y3S7)
